Nitrogen metabolism in Trichophyton verrucosum HKI 0517

Class: Energy metabolism. Proteins placed by automatic annotation (unreviewed entries).

Member: glutamate synthase (NADH) (EC 1.4.1.14). Genes: TRV_01094 (D4D1Z2)
  2 L-glutamate + NAD(+) = L-glutamine + 2-oxoglutarate + NADH + H(+) [RHEA:13753]
